Pyrimidine salvage in Anoxybacter fermentans DY22613

Genome GCF_003991135.1 (Clostridia); 9 of 11 orthologous groups present.

- Cdd, Cytidine deaminase (COG0295; EC 3.5.4.5): BBF96_RS07040 (WP_127016483.1, 138 aa)
- SsnA, Cytosine deaminase (COG0402; EC 3.5.4.1): BBF96_RS04425 (WP_127016025.1, 434 aa), BBF96_RS09595 (WP_127016943.1, 442 aa), BBF96_RS09600 (WP_127016944.1, 452 aa)
- Upp, Uracil phosphoribosyltransferase (COG0035; EC 2.4.2.9): BBF96_RS11860 (WP_127017356.1, 209 aa)
- PyrR, Uracil phosphoribosyltransferase (COG2065; EC 2.4.2.9): BBF96_RS06190 (WP_269467430.1, 183 aa)
- Udk, Uridine kinase (COG0572; EC 2.7.1.48): BBF96_RS08810 (WP_127016802.1, 235 aa), BBF96_RS11310 (WP_127017257.1, 212 aa)
- DeoA, Thymidine phosphorylase (COG0213; EC 2.4.2.4): BBF96_RS08645 (WP_127016770.1, 434 aa)
- NrdA, Ribonucleotide reductase alpha subunit (COG0209; EC 1.17.4.1): BBF96_RS13180 (WP_127017595.1, 1147 aa)
- Tdk, Thymidine kinase (COG1435; EC 2.7.1.21): BBF96_RS11905 (WP_127017364.1, 198 aa)
- Udp, Uridine phosphorylase (COG2820; EC 2.4.2.3): BBF96_RS02945 (WP_205665700.1, 247 aa)
Not found in this genome: NrdB (COG0208), URH1 (COG1957)
